ENOX2: predicted functional interactions
Reactome functional interaction network. Organism: Homo sapiens.

- ENOX2 has a predicted functional interaction (classifier score) with ENOX1 (0.92).